Organism: Sediminicola luteus. Proteins placed by automatic annotation (unreviewed entries).

Sub-pathway: 2-amino-4-hydroxy-6-hydroxymethyl-7,8-dihydropteridine diphosphate from 7,8-dihydroneopterin triphosphate
Step 3 of 4: dihydroneopterin aldolase (EC 4.1.2.25). Genes: B7P33_04670 (A0A2A4GFN5)
  7,8-dihydroneopterin = 6-hydroxymethyl-7,8-dihydropterin + glycolaldehyde [RHEA:10540]

Sub-pathway: 7,8-dihydrofolate from 2-amino-4-hydroxy-6-hydroxymethyl-7,8-dihydropteridine diphosphate and 4-aminobenzoate
Step 1 of 2: dihydropteroate synthase (EC 2.5.1.15). Genes: B7P33_08790 (A0A2A4G8T3)
  (7,8-dihydropterin-6-yl)methyl diphosphate + 4-aminobenzoate = 7,8-dihydropteroate + diphosphate [RHEA:19949]

Sub-pathway: 5,6,7,8-tetrahydrofolate from 7,8-dihydrofolate
Step 1 of 1: dihydrofolate reductase (EC 1.5.1.3). Genes: B7P33_13820 (A0A2A4G4C8)
  (6S)-5,6,7,8-tetrahydrofolate + NADP(+) = 7,8-dihydrofolate + NADPH + H(+) [RHEA:15009]

Not placed at a step:
Other members. Genes: B7P33_13705 (A0A2A4G4A6)

Pathway: tetrahydrofolate biosynthesis (cofactor biosynthesis) in Sediminicola luteus.
